Isopentenyl diphosphate biosynthesis via DXP pathway in Rhodococcus erythropolis PR4

Class: Isoprenoid biosynthesis. Proteins placed by automatic annotation (unreviewed entries).

Sub-pathway: isopentenyl diphosphate from 1-deoxy-D-xylulose 5-phosphate
Step 1 of 6: 1-deoxy-D-xylulose-5-phosphate reductoisomerase (EC 1.1.1.267). Genes: dxr (RER_25520, C0ZY25)
  2-C-methyl-D-erythritol 4-phosphate + NADP(+) = 1-deoxy-D-xylulose 5-phosphate + NADPH + H(+) [RHEA:13717]
Step 3 of 6: 4-(cytidine 5'-diphospho)-2-C-methyl-D-erythritol kinase (EC 2.7.1.148). Genes: ispE (RER_43520, C1A375)
  4-CDP-2-C-methyl-D-erythritol + ATP = 4-CDP-2-C-methyl-D-erythritol 2-phosphate + ADP + H(+) [RHEA:18437]
Step 5 of 6: (E)-4-hydroxy-3-methylbut-2-enyl-diphosphate synthase (flavodoxin) (EC 1.17.7.3). Genes: ispG (RER_25540, C0ZY27)
  (2E)-4-hydroxy-3-methylbut-2-enyl diphosphate + oxidized [flavodoxin] + H2O + 2 H(+) = 2-C-methyl-D-erythritol 2,4-cyclic diphosphate + reduced [flavodoxin] [RHEA:43604]
